Organism: Allobranchiibius GilTou73, genome GCF_021391335.1 (Actinomycetota); 1 of 11 orthologous groups of one pathway present.

- ThiL, Thiamine monophosphate kinase (COG0611; EC 2.7.4.16): LVQ62_RS15800 (WP_233763037.1, 323 aa)
Not found in this genome: ThiC (COG0422), ThiD (COG0351), ThiS (COG2104), ThiE (COG0352), ThiI (COG0301), ThiG (COG2022), ThiH (COG1060), ThiM (COG2145), ThiN (COG1564), ThiR (COG1992)

Pathway or system: Thiamine biosynthesis.
